Organism: Caenorhabditis elegans

Transport
Potassium: Cardiomyocyte, Cytosol => Extracellular Space; transporter in Cardiomyocyte, Cell Membrane

Function
Inward rectifier potassium channels are characterized by a greater tendency to allow potassium to flow into the cell rather than out of it. Required for modulation of the activity of the hermaphrodite-specific neurons (HSNs) by the G-protein coupled neuropeptide receptor egl-6 which in turn controls egg-laying behavior.

Enzyme or complex: Acetylcholine-activated potassium channel (IKACh) (Inward rectifier potassium channel irk-1, irk-1, UniProt P52192)